L-lysine biosynthesis via DAP pathway in Paraflavitalea soli

Class: Amino-acid biosynthesis. Proteins placed by automatic annotation (unreviewed entries).

Sub-pathway: (S)-tetrahydrodipicolinate from L-aspartate
Step 1 of 4: aspartate kinase (EC 2.7.2.4). Genes: D3H65_16535 (A0A3B7MMX6), D3H65_11375 (A0A3B7MVV9)
  L-aspartate + ATP = 4-phospho-L-aspartate + ADP [RHEA:23776]
Step 1 of 4: aspartate kinase (EC 2.7.2.4); homoserine dehydrogenase (EC 1.1.1.3). Genes: D3H65_29100 (A0A3B7MV53)
  L-aspartate + ATP = 4-phospho-L-aspartate + ADP [RHEA:23776]
  L-homoserine + NADP(+) = L-aspartate 4-semialdehyde + NADPH + H(+) [RHEA:15761]
  L-homoserine + NAD(+) = L-aspartate 4-semialdehyde + NADH + H(+) [RHEA:15757]
Step 2 of 4: aspartate-semialdehyde dehydrogenase (EC 1.2.1.11). Genes: asd (D3H65_24295, A0A3B7MYU4)
  L-aspartate 4-semialdehyde + phosphate + NADP(+) = 4-phospho-L-aspartate + NADPH + H(+) [RHEA:24284]
Step 3 of 4: 4-hydroxy-tetrahydrodipicolinate synthase (EC 4.3.3.7). Genes: dapA (D3H65_16070, A0A3B7MNR2)
  L-aspartate 4-semialdehyde + pyruvate = (2S,4S)-4-hydroxy-2,3,4,5-tetrahydrodipicolinate + H2O + H(+) [RHEA:34171]

Sub-pathway: DL-2,6-diaminopimelate from LL-2,6-diaminopimelate
Step 1 of 1: diaminopimelate epimerase (EC 5.1.1.7). Genes: dapF (D3H65_01295, A0A3B7MHL3)
  (2S,6S)-2,6-diaminopimelate = meso-2,6-diaminopimelate [RHEA:15393]

Sub-pathway: L-lysine from DL-2,6-diaminopimelate
Step 1 of 1: diaminopimelate decarboxylase (EC 4.1.1.20). Genes: lysA (D3H65_18820, A0A3B7MQ26)
  meso-2,6-diaminopimelate + H(+) = L-lysine + CO2 [RHEA:15101]
